Enzyme classification > EC_4 lyases > EC_4.4 carbon-sulfur lyase
Prasinoderma coloniale, MapMan bin assignment (PLAZA 5.0)

Identifier: 50.4.4
Parent bin: Enzyme classification > EC_4 lyases

Genes assigned to this bin (3):
- PRCOL_00000807
- PRCOL_00006570
- PRCOL_00005923
